S-adenosyl-L-methionine biosynthesis in Neorickettsia findlayensis

Class: Amino-acid biosynthesis. Proteins placed by automatic annotation (unreviewed entries).

Other members. Genes: GP480_01955 (A0A6P1GB95)
